Sucrose metabolism in Miscanthus lutarioriparius

Class: Glycan biosynthesis. Proteins placed by automatic annotation (unreviewed entries).

Other members. Genes: NCGR_LOCUS587 (A0A811M6H7), NCGR_LOCUS2934 (A0A811MIF1), NCGR_LOCUS5960 (A0A811MSK8), NCGR_LOCUS8321 (A0A811MZH8), NCGR_LOCUS49861 (A0A811R957), NCGR_LOCUS65667 (A0A811SM12)
